Glycolysis / Gluconeogenesis in Seriola dumerili
Subsystem of 41447 (GEMsforTrophicLevels), a genome-scale metabolic model of Seriola dumerili. It holds 39 reactions and 85 genes.

1. HMR_3905, EC 1.1.1.1, 1.1.1.71
   ethanol + NAD+ => acetaldehyde + H+ + NADH  (cytosol)
   Genes: LOC111232378 or adhfe1 or zadh2 or LOC111225468 or LOC111225464 or LOC111225847
   Evidence: PMID 10868354, 12491384, 12818203, 14674758, 15289102, 15299346, 15327949, 15682493, 15713978

2. HMR_4283, EC 1.2.1.5
   acetaldehyde + H2O + NADP+ => acetate + 2 H+ + NADPH  (cytosol)
   Genes: aldh9a1b or aldh1a3 or aldh3b4 or aldh3a2b or LOC111226283 or aldh3b1
   Evidence: PMID 16411662, 2060039, 7779080, 8155713, 8605195, 9228057

3. HMR_4097, EC 6.2.1.1
   acetate + ATP + CoA => acetyl-CoA + AMP + PPi  (cytosol)
   Genes: acss2
   Evidence: PMID 10843999, 11150295, 2884217, 4737256, 5995

4. HMR_4133, EC 6.2.1.1
   acetate + ATP + H+ => acetyl adenylate + PPi  (cytosol)
   Genes: acss2
   Evidence: PMID 10843999, 14086739, 238571, 2901103

5. HMR_4108, EC 6.2.1.1
   acetyl adenylate + CoA => acetyl-CoA + AMP + H+  (cytosol)
   Genes: acss2
   Evidence: PMID 10843999, 14086739, 238571, 2901103

6. HMR_3907, EC 1.1.1.2
   ethanol + NADP+ => acetaldehyde + H+ + NADPH  (cytosol)
   Genes: akr1a1b

7. HMR_4137, EC 1.2.4.1, 2.3.1.12, 1.8.1.4, 1.2.1.51
   CoA + NAD+ + pyruvate => acetyl-CoA + CO2 + NADH  (mitochondria)
   Genes: (pdha1b or pdha1a) and dlat and pdhx and dldh and pdhb
   Evidence: PMID 11079566, 2643922, 8548923, 2249846

8. HMR_4281, EC 1.1.1.27
   H+ + NADH + pyruvate <=> L-lactate + NAD+  (peroxisome)
   Genes: ldhba or ldha or uevld or ldhbb
   Evidence: PMID 12042361, 17045662, 7449128, 9927705

9. HMR_8357, EC 1.2.1.3
   acetaldehyde + H2O + NAD+ => acetate + 2 H+ + NADH  (mitochondria)
   Genes: aldh7a1 or aldh9a1b or aldh2 or aldh3a2b or LOC111226283 or LOC111226286 or LOC111231960

10. HMR_4099, EC 6.2.1.1
   acetate + ATP + CoA => acetyl-CoA + AMP + PPi  (mitochondria)
   Genes: acss1 or acss3
   Evidence: PMID 10843999, 11150295, 2884217, 4737256, 5995

11. HMR_4360, EC 1.2.1.49
   H2O + methylglyoxal + NADP+ => 2 H+ + NADPH + pyruvate  (cytosol)
   Genes: zadh2
   Evidence: PMID 20958, 4383524, 4391087, 6014, 7107625, 7107626, 7144586, 7763257, 7993370

12. HMR_4388, EC 1.1.1.27
   H+ + NADH + pyruvate <=> L-lactate + NAD+  (cytosol)
   Genes: ldhba or ldha or uevld or ldhbb
   Evidence: PMID 12042361, 17045662, 7449128, 9927705

13. HMR_4363, EC 4.2.1.11
   2-phospho-D-glycerate <=> H2O + PEP  (cytosol)
   Genes: LOC111233211 or eno1a or eno2 or eno1b or eno3
   Evidence: PMID 3536714, 7357031

14. HMR_4358, EC 2.7.1.40
   ADP + H+ + PEP => ATP + pyruvate  (cytosol)
   Genes: tmem54b or LOC111236738 or pkma or pklr or tmem54a or kcnh3 or LOC111229769 or kcnh6a
   Evidence: PMID 1009117, 7154942

15. HMR_4365, EC 5.4.2.11
   2-phospho-D-glycerate <=> 3-phospho-D-glycerate  (cytosol)
   Genes: pgam1b or LOC111235366 or pgam2 or bpgm
   Evidence: PMID 2840859, 6322090, 9688259

16. HMR_4368, EC 2.7.2.3
   1,3-bisphospho-D-glycerate + ADP <=> 3-phospho-D-glycerate + ATP  (cytosol)
   Genes: pgk1 or LOC111240309
   Evidence: PMID 367367, 4203909

17. HMR_4370, EC 3.6.1.7
   1,3-bisphospho-D-glycerate + H2O => 3-phospho-D-glycerate + H+ + Pi  (cytosol)
   Genes: acyp1 or ENSSDUG00000012762

18. HMR_4371, EC 5.4.2.1, 5.4.2.4
   1,3-bisphospho-D-glycerate => 2,3-bisphospho-D-glycerate + H+  (cytosol)
   Genes: pgam1b or LOC111235366 or pgam2 or bpgm

19. HMR_4372, EC 3.1.3.13
   2,3-bisphospho-D-glycerate + H2O => 3-phospho-D-glycerate + Pi  (cytosol)
   Genes: bpgm

20. HMR_4373, EC 1.2.1.12
   1,3-bisphospho-D-glycerate + H+ + NADH <=> GAP + NAD+ + Pi  (cytosol)
   Genes: LOC111233251 or gapdh or gapdhs
   Evidence: PMID 12027953, 14993695, 3370218, 7144574

21. HMR_4375, EC 4.1.2.13
   DHAP + GAP <=> fructose-1,6-bisphosphate  (cytosol)
   Genes: aldob or aldocb or aldoca or LOC111236258 or aldoab
   Evidence: PMID 10641038, 10797566, 12417303, 12676688, 1392515, 2752067

22. HMR_4391, EC 5.3.1.1
   DHAP <=> GAP  (cytosol)
   Genes: tpi1a or tpi1b
   Evidence: PMID 1168838, 15262334, 15522269, 1959537, 2339591

23. HMR_4396, EC 5.4.2.2, 5.4.2.5, 5.4.2.6, 5.2.2.2
   glucose-1-phosphate <=> glucose-6-phosphate  (cytosol)
   Genes: pgm5 or LOC111229116 or pgm2
   Evidence: PMID 600270

24. HMR_4381, EC 5.3.1.9
   fructose-6-phosphate <=> glucose-6-phosphate  (cytosol)
   Genes: gpia or gpib
   Evidence: PMID 2272676, 2843500

25. Alpha-D-Glucose 6-Phosphate Ketol-Isomerase (HMR_7748), EC 5.3.1.9
   beta-D-glucose-6-phosphate <=> glucose-6-phosphate  (cytosol)
   Genes: gpia or gpib

26. HMR_6410, EC 1.2.4.1
   H+ + lipoamide + pyruvate => CO2 + S-acetyldihydrolipoamide  (mitochondria)
   Genes: (pdha1b or pdha1a) and pdhb
   Evidence: PMID 18032470, 2323578, 2748588

27. HMR_6412, EC 2.3.1.12
   CoA + S-acetyldihydrolipoamide => acetyl-CoA + dihydrolipoamide  (mitochondria)
   Genes: (pdha1b or pdha1a) and dlat and dldh and pdhb
   Evidence: PMID 12108679, 14741190

28. HMR_7745, EC 5.1.3.3
   beta-D-glucose <=> glucose  (cytosol)
   Genes: galm

29. HMR_4394, EC 2.7.1.1, 2.7.1.2, 2.7.1.147
   ATP + glucose => ADP + glucose-6-phosphate + H+  (cytosol)
   Genes: hk2 or LOC111235835 or LOC111217720 or hk1 or gck or adpgk
   Evidence: PMID 16906315, 7061426, 7150652, 8717435

30. HMR_7746, EC 2.7.1.1, 2.7.1.2
   ATP + beta-D-glucose => ADP + beta-D-glucose-6-phosphate + H+  (cytosol)
   Genes: hk2 or LOC111235835 or LOC111217720 or hk1 or gck

31. Beta-D-Glucose 6-Phosphate Ketol-Isomerase (HMR_7749), EC 5.3.1.9
   beta-D-glucose-6-phosphate <=> fructose-6-phosphate  (cytosol)
   Genes: gpia or gpib

32. HMR_4379, EC 2.7.1.11
   ATP + fructose-6-phosphate => ADP + fructose-1,6-bisphosphate + H+  (cytosol)
   Genes: pfkpa or pfkmb or LOC111233862 or pfkma or pfkla
   Evidence: PMID 12049998, 5667967

33. HMR_4301, EC 2.7.1.11
   fructose-6-phosphate + UTP => fructose-1,6-bisphosphate + H+ + UDP  (cytosol)
   Genes: cfap410 or pfkpa or pfkmb or LOC111233862 or pfkma or pfkla
   Evidence: PMID 11945275, 4276999

34. HMR_7747, EC 2.7.1.147
   ADP + beta-D-glucose => AMP + beta-D-glucose-6-phosphate + H+  (cytosol)
   Genes: adpgk

35. HMR_8360, EC 1.11.1.6
   ethanol + H2O2 => acetaldehyde + 2 H2O  (peroxisome)
   Genes: cat

36. Glycerol-3-Phosphate Dehydrogenase (FAD), Mitochondrial (G3PD2m), EC 1.1.99.5
   FAD [mitochondria] + sn-glycerol-3-phosphate [cytosol] => DHAP [cytosol] + FADH2 [mitochondria]
   Genes: gpd2 or ENSSDUG00000018225
   Evidence: PMID 11385633, 8549872

37. HMR_4355, EC 4.1.2.13
   DHAP + erythrose-4-phosphate => sedoheptulose-1,7-bisphosphate  (cytosol)
   Genes: aldob or aldocb or aldoca or LOC111236258 or aldoab
   Evidence: PMID 10214945, 2198022, 4052378, 4084320, 6952783

38. HMR_4521, EC 3.1.3.9
   glucose-6-phosphate + H2O => glucose + Pi  (endoplasmic reticulum)
   Genes: g6pc1a.2 or g6pc3 or g6pc2
   Evidence: PMID 12101013, 12485600, 1662952, 6291517, 6321405, 6935637

39. HMR_8652, EC 3.1.3.9
   carbamoyl-phosphate + glucose => CO2 + glucose-6-phosphate + NH3  (endoplasmic reticulum)
   Genes: g6pc1a.2 or g6pc3 or g6pc2